Organism: Madurella mycetomatis. Proteins placed by automatic annotation (unreviewed entries).

Sub-pathway: L-ornithine and urea from L-arginine
Step 1 of 1: arginase (EC 3.5.3.1). Genes: MMYC01_209557 (A0A175VRU8)
  L-arginine + H2O = urea + L-ornithine [RHEA:20569]

Pathway: urea cycle (nitrogen metabolism) in Madurella mycetomatis.
